LPS lipid A biosynthesis in Rodentibacter rarus

Class: Bacterial outer membrane biogenesis. Proteins placed by automatic annotation (unreviewed entries).

Member: UDP-N-acetylglucosamine diphosphorylase (EC 2.7.7.23); glucosamine-1-phosphate N-acetyltransferase (EC 2.3.1.157). Genes: glmU (BKK50_11070, A0A1V3IEI7)
  N-acetyl-alpha-D-glucosamine 1-phosphate + UTP + H(+) = UDP-N-acetyl-alpha-D-glucosamine + diphosphate [RHEA:13509]
  alpha-D-glucosamine 1-phosphate + acetyl-CoA = N-acetyl-alpha-D-glucosamine 1-phosphate + CoA + H(+) [RHEA:13725]
Member: UDP-3-O-(3-hydroxymyristoyl)glucosamine N-acyltransferase (EC 2.3.1.191). Genes: lpxD (BKK50_06495, A0A1V3ILC1)
  a UDP-3-O-[(3R)-3-hydroxyacyl]-alpha-D-glucosamine + a (3R)-hydroxyacyl-[ACP] = a UDP-2-N,3-O-bis[(3R)-3-hydroxyacyl]-alpha-D-glucosamine + holo-[ACP] + H(+) [RHEA:53836]
Member: lipid-A-disaccharide synthase (EC 2.4.1.182). Genes: lpxB (BKK50_03645, A0A1V3IP34)
  a lipid X + a UDP-2-N,3-O-bis[(3R)-3-hydroxyacyl]-alpha-D-glucosamine = a lipid A disaccharide + UDP + H(+) [RHEA:67828]
